Glutathione metabolism - Candidatus Liberibacter solanacearum
KEGG pathway lso00480
Organism: Candidatus Liberibacter solanacearum (Prokaryotes > Bacteria > Alphaproteobacteria > Liberibacter)
The steps and any description are KEGG's general ones. This genome's genes are matched to them by orthology.
Class: Metabolism > Metabolism of other amino acids

Glutathione biosynthesis, glutamate => glutathione (module M00118, complete in this genome):
(1) L-Glutamate => gamma-L-Glutamyl-L-cysteine. ATP + L-Glutamate + L-Cysteine <=> ADP + Orthophosphate + gamma-L-Glutamyl-L-cysteine (R00894, EC 6.3.2.2). Catalysed by glutamate---cysteine ligase: CKC_03990.
(2) gamma-L-Glutamyl-L-cysteine => Glutathione. ATP + gamma-L-Glutamyl-L-cysteine + Glycine <=> ADP + Orthophosphate + Glutathione (R00497, EC 6.3.2.3). Catalysed by glutathione synthase: CKC_00555.

Further reactions:
- NADPH + Glutathione disulfide => NADP+ + Glutathione. 2 Glutathione + NADP+ <=> Glutathione disulfide + NADPH + H+ (R00115, EC 1.8.1.7). Catalysed by glutathione reductase (NADPH): CKC_03225.
- Cys-Gly => Glycine + L-Cysteine. Cys-Gly + H2O <=> L-Cysteine + Glycine (R00899, EC 3.4.11.1). Catalysed by leucyl aminopeptidase: CKC_02230.
- RX + Glutathione => R-S-Glutathione. RX + Glutathione <=> Halide + R-S-Glutathione (R03522, EC 2.5.1.18). Catalysed by glutathione S-transferase: CKC_00220.
- R-S-Cysteinylglycine => S-Substituted L-cysteine + Glycine. R-S-Cysteinylglycine + H2O <=> S-Substituted L-cysteine + Glycine (R04951, EC 3.4.11.1). Catalysed by leucyl aminopeptidase: CKC_02230.
- NADP+ => NADPH. Isocitrate + NADP+ <=> 2-Oxoglutarate + CO2 + NADPH + H+ (R00267, EC 1.1.1.42). Catalysed by isocitrate dehydrogenase: CKC_04365.
- NADP+ => NADPH. 6-Phospho-D-gluconate + NADP+ <=> D-Ribulose 5-phosphate + CO2 + NADPH + H+ (R01528, EC 1.1.1.44). Catalysed by 6-phosphogluconate dehydrogenase: CKC_00655.
- NADP+ => NADPH. beta-D-Glucose 6-phosphate + NADP+ <=> D-Glucono-1,5-lactone 6-phosphate + NADPH + H+ (R02736, EC 1.1.1.363, 1.1.1.49). Catalysed by glucose-6-phosphate 1-dehydrogenase: CKC_02755.

Modules complete in this genome:
- Glutathione biosynthesis, glutamate => glutathione (M00118)
